Tryptophan metabolism - Mus pahari (shrew mouse)
KEGG pathway mpah00380
Organism: Mus pahari (shrew mouse) (Eukaryotes > Animals > Mammals > Rodents)
Derived from the reference map by orthology, which does not show that the pathway is active here.
Class: Metabolism > Amino acid metabolism

[Tryptophan metabolism, tryptophan => kynurenine => 2-aminomuconate (module M00038, complete in this genome)]
1. L-Tryptophan => L-Formylkynurenine. L-Tryptophan + Oxygen <=> L-Formylkynurenine (R00678, EC 1.13.11.11, 1.13.11.52). Catalysed by tryptophan 2,3-dioxygenase: Tdo2 (110320615); indoleamine 2,3-dioxygenase: Ido1 (110337001), Ido2 (110337123).
2. L-Formylkynurenine => L-Kynurenine. L-Formylkynurenine + H2O <=> Formate + L-Kynurenine (R01959, EC 3.5.1.9). Catalysed by arylformamidase: Afmid (110332394).
3. L-Kynurenine => 3-Hydroxy-L-kynurenine. L-Kynurenine + Oxygen + NADPH + H+ <=> 3-Hydroxy-L-kynurenine + NADP+ + H2O (R01960, EC 1.14.13.9). Catalysed by kynurenine 3-monooxygenase: Kmo (110322302).
4. 3-Hydroxy-L-kynurenine => 3-Hydroxyanthranilate. 3-Hydroxy-L-kynurenine + H2O <=> 3-Hydroxyanthranilate + L-Alanine (R02668, EC 3.7.1.3). Catalysed by kynureninase: Kynu (110318887).
5. 3-Hydroxyanthranilate => 2-Amino-3-carboxymuconate semialdehyde. 3-Hydroxyanthranilate + Oxygen <=> 2-Amino-3-carboxymuconate semialdehyde (R02665, EC 1.13.11.6). Catalysed by 3-hydroxyanthranilate 3,4-dioxygenase: Haao (110335836).
6. 2-Amino-3-carboxymuconate semialdehyde => 2-Aminomuconate semialdehyde. 2-Amino-3-carboxymuconate semialdehyde <=> 2-Aminomuconate semialdehyde + CO2 (R04323, EC 4.1.1.45). Catalysed by aminocarboxymuconate-semialdehyde decarboxylase: Acmsd (110321997).
7. 2-Aminomuconate semialdehyde => 2-Aminomuconate. 2-Aminomuconate semialdehyde + NAD+ + H2O <=> 2-Aminomuconate + H+ + NADH (R03889, EC 1.2.1.32). Catalysed by aminomuconate-semialdehyde dehydrogenase: Aldh8a1 (110338275).

[Melatonin biosynthesis, animals, tryptophan => serotonin => melatonin (module M00037, complete in this genome)]
1. L-Tryptophan => 5-Hydroxy-L-tryptophan. Tetrahydrobiopterin + L-Tryptophan + Oxygen <=> 5-Hydroxy-L-tryptophan + Dihydrobiopterin + H2O (R01814, EC 1.14.16.4). Catalysed by tryptophan 5-monooxygenase: Tph2 (110326744), Tph1 (110330199).
2. 5-Hydroxy-L-tryptophan => Serotonin. 5-Hydroxy-L-tryptophan <=> Serotonin + CO2 (R02701, EC 4.1.1.28). Catalysed by aromatic-L-amino-acid/L-tryptophan decarboxylase: Ddc (110330601).
3. Serotonin => N-Acetylserotonin. Acetyl-CoA + Serotonin <=> CoA + N-Acetylserotonin (R02911, EC 2.3.1.87). Catalysed by arylalkylamine N-acetyltransferase: Aanat (110332666).
4. N-Acetylserotonin => Melatonin. S-Adenosyl-L-methionine + N-Acetylserotonin <=> S-Adenosyl-L-homocysteine + Melatonin (R03130, EC 2.1.1.4). Catalysed by acetylserotonin O-methyltransferase: Asmt (110315745).

[Further reactions]
  L-Tryptophan => Tryptamine. L-Tryptophan <=> Tryptamine + CO2 (R00685, EC 4.1.1.105, 4.1.1.28). Catalysed by aromatic-L-amino-acid/L-tryptophan decarboxylase: Ddc.
  3-Hydroxyanthranilate => Cinnavalininate. 2 3-Hydroxyanthranilate + 4 Oxygen <=> Cinnavalininate + 2 Superoxide + 2 Hydrogen peroxide + 2 H+ (R02670, EC 1.11.1.6). Catalysed by catalase: Cat (110319293).
  Indole-3-acetaldehyde => Indole-3-acetate. Indole-3-acetaldehyde + NAD+ + H2O <=> Indole-3-acetate + NADH + H+ (R02678, EC 1.2.1.3). Catalysed by aldehyde dehydrogenase (NAD+): Aldh2 (110313054), Aldh1b1 (110323147), 110331656; aldehyde dehydrogenase family 9 member A1: Aldh9a1 (110321543); aldehyde dehydrogenase family 7 member A1: Aldh7a1 (110333007).
  L-Tryptophan => Indolepyruvate. L-Tryptophan + H2O + Oxygen <=> Indolepyruvate + Ammonia + Hydrogen peroxide (R00677, EC 1.4.3.2). Catalysed by L-amino-acid oxidase: 110323726, 110331259, Il4i1 (110324379).
  L-Formylkynurenine => Formylanthranilate. L-Formylkynurenine + H2O <=> Formylanthranilate + L-Alanine (R03936, EC 3.7.1.3). Catalysed by kynureninase: Kynu.
  Formylanthranilate => Anthranilate. Formylanthranilate + H2O <=> Formate + Anthranilate (R00988, EC 3.5.1.9). Catalysed by arylformamidase: Afmid.
  L-Kynurenine => Anthranilate. L-Kynurenine + H2O <=> Anthranilate + L-Alanine (R00987, EC 3.7.1.3). Catalysed by kynureninase: Kynu.
  L-Kynurenine => 4-(2-Aminophenyl)-2,4-dioxobutanoate. L-Kynurenine + 2-Oxoglutarate <=> 4-(2-Aminophenyl)-2,4-dioxobutanoate + L-Glutamate (R01956, EC 2.6.1.7). Catalysed by kynurenine---oxoglutarate transaminase / cysteine-S-conjugate beta-lyase / glutamine---phenylpyruvate transaminase: Kyat1 (110318657), Kyat3 (110320405); kynurenine/2-aminoadipate aminotransferase: Aadat (110336979).
  3-Hydroxy-L-kynurenine => 4-(2-Amino-3-hydroxyphenyl)-2,4-dioxobutanoate. 3-Hydroxy-L-kynurenine + 2-Oxoglutarate <=> 4-(2-Amino-3-hydroxyphenyl)-2,4-dioxobutanoate + L-Glutamate (R04171, EC 2.6.1.7). Catalysed by kynurenine---oxoglutarate transaminase / cysteine-S-conjugate beta-lyase / glutamine---phenylpyruvate transaminase: Kyat1, Kyat3; kynurenine/2-aminoadipate aminotransferase: Aadat.
  3-Hydroxykynurenamine => 4,8-Dihydroxyquinoline. 3-Hydroxykynurenamine + Oxygen <=> 4,8-Dihydroxyquinoline + Ammonia + Hydrogen peroxide (R04907, EC 1.4.3.4). Catalysed by monoamine oxidase: Maoa (110313452), Maob (110313782).
  2-Oxoadipate => Glutaryl-CoA. 2-Oxoadipate + CoA + NAD+ <=> Glutaryl-CoA + CO2 + NADH + H+ (R01933, EC 1.2.1.-). Catalysed by dihydrolipoyl dehydrogenase: Dld (110324154); 2-oxoglutarate dehydrogenase E2 component (dihydrolipoamide succinyltransferase): Dlst (110324922); 2-oxoadipate dehydrogenase E1 component: Dhtkd1 (110333984).
  Glutaryl-CoA => Crotonoyl-CoA. Glutaryl-CoA + Electron-transferring flavoprotein <=> Crotonoyl-CoA + Reduced electron-transferring flavoprotein + CO2 (R02488, EC 1.3.8.6). Catalysed by glutaryl-CoA dehydrogenase: Gcdh (110337330).
  Crotonoyl-CoA => (S)-3-Hydroxybutanoyl-CoA. (S)-3-Hydroxybutanoyl-CoA <=> Crotonoyl-CoA + H2O (R03026, EC 4.2.1.17). Catalysed by enoyl-CoA hydratase: Echs1 (110325026); enoyl-CoA hydratase / 3-hydroxyacyl-CoA dehydrogenase / 3,2-trans-enoyl-CoA isomerase: Ehhadh (110330110); enoyl-CoA hydratase / long-chain 3-hydroxyacyl-CoA dehydrogenase: Hadha (110324206).
  (S)-3-Hydroxybutanoyl-CoA => Acetoacetyl-CoA. (S)-3-Hydroxybutanoyl-CoA + NAD+ <=> Acetoacetyl-CoA + NADH + H+ (R01975, EC 1.1.1.35). Catalysed by 3-hydroxyacyl-CoA dehydrogenase: Hadh (110320141); enoyl-CoA hydratase / 3-hydroxyacyl-CoA dehydrogenase / 3,2-trans-enoyl-CoA isomerase: Ehhadh.
  Acetoacetyl-CoA => Acetyl-CoA. 2 Acetyl-CoA <=> CoA + Acetoacetyl-CoA (R00238, EC 2.3.1.9). Catalysed by acetyl-CoA C-acetyltransferase: 110338406, 110338461, Acat1 (110327655).
  5-Hydroxy-L-tryptophan => 5-Hydroxy-N-formylkynurenine. 5-Hydroxy-L-tryptophan + Oxygen <=> 5-Hydroxy-N-formylkynurenine (R02702, EC 1.13.11.52). Catalysed by indoleamine 2,3-dioxygenase: Ido1, Ido2.
  5-Hydroxy-N-formylkynurenine => 5-Hydroxykynurenine. 5-Hydroxy-N-formylkynurenine + H2O <=> 5-Hydroxykynurenine + Formate (R04911, EC 3.5.1.9). Catalysed by arylformamidase: Afmid.
  5-Hydroxykynurenine => 5-Hydroxykynurenamine. 5-Hydroxykynurenamine + CO2 <=> 5-Hydroxykynurenine (R04909, EC 4.1.1.28). Catalysed by aromatic-L-amino-acid/L-tryptophan decarboxylase: Ddc.
  5-Hydroxykynurenamine => 4,6-Dihydroxyquinoline. 5-Hydroxykynurenamine + H2O + Oxygen <=> 4,6-Dihydroxyquinoline + Ammonia + Hydrogen peroxide + H2O (R04908, EC 1.4.3.4). Catalysed by monoamine oxidase: Maoa, Maob.
  Serotonin => 5-Hydroxyindoleacetaldehyde. Serotonin + H2O + Oxygen <=> 5-Hydroxyindoleacetaldehyde + Ammonia + Hydrogen peroxide (R02908, EC 1.4.3.4). Catalysed by monoamine oxidase: Maoa, Maob.
  5-Hydroxyindoleacetaldehyde => 5-Hydroxyindoleacetate. 5-Hydroxyindoleacetaldehyde + NAD+ + H2O <=> 5-Hydroxyindoleacetate + H+ + NADH (R04903, EC 1.2.1.3). Catalysed by aldehyde dehydrogenase (NAD+): Aldh2, Aldh1b1, 110331656; aldehyde dehydrogenase family 9 member A1: Aldh9a1; aldehyde dehydrogenase family 7 member A1: Aldh7a1.
  5-Hydroxyindoleacetate => 5-Methoxyindoleacetate. S-Adenosyl-L-methionine + 5-Hydroxyindoleacetate <=> S-Adenosyl-L-homocysteine + 5-Methoxyindoleacetate (R04905, EC 2.1.1.4). Catalysed by acetylserotonin O-methyltransferase: Asmt.
  5-Hydroxyindoleacetaldehyde => 5-Hydroxyindoleacetate. 5-Hydroxyindoleacetaldehyde + Oxygen + H2O <=> 5-Hydroxyindoleacetate + Hydrogen peroxide (R04904, EC 1.2.3.1). Catalysed by aldehyde oxidase: 110321275, Aox1 (110321290), 110321921.
  Serotonin => Formyl-5-hydroxykynurenamine. Serotonin + Oxygen <=> Formyl-5-hydroxykynurenamine (R02909, EC 1.13.11.52). Catalysed by indoleamine 2,3-dioxygenase: Ido1, Ido2.
  Serotonin => N-Methylserotonin. S-Adenosyl-L-methionine + Serotonin <=> S-Adenosyl-L-homocysteine + N-Methylserotonin (R02910, EC 2.1.1.49). Catalysed by methyltransferase: Inmt (110317265).
  Melatonin => Formyl-N-acetyl-5-methoxykynurenamine. Melatonin + Oxygen <=> Formyl-N-acetyl-5-methoxykynurenamine (R03628, EC 1.13.11.52). Catalysed by indoleamine 2,3-dioxygenase: Ido1, Ido2.
  Melatonin => 6-Hydroxymelatonin. Melatonin + [Reduced NADPH---hemoprotein reductase] + Oxygen <=> 6-Hydroxymelatonin + [Oxidized NADPH---hemoprotein reductase] + H2O (R03629, EC 1.14.14.1). Catalysed by cytochrome P450 family 1 subfamily A1: 110328033; cytochrome P450 family 1 subfamily A2: 110328034; cytochrome P450 family 1 subfamily B1: 110335735.
  Tryptamine => Indole-3-acetaldehyde. Tryptamine + H2O + Oxygen <=> Indole-3-acetaldehyde + Ammonia + Hydrogen peroxide (R02173, EC 1.4.3.22, 1.4.3.4). Catalysed by monoamine oxidase: Maoa, Maob; diamine oxidase: 110317089, 110317172, 110316605, 110316610.
  Tryptamine => N-Methyltryptamine. S-Adenosyl-L-methionine + Tryptamine <=> S-Adenosyl-L-homocysteine + N-Methyltryptamine (R02174, EC 2.1.1.49). Catalysed by methyltransferase: Inmt.

[Modules complete in this genome]
  Melatonin biosynthesis, animals, tryptophan => serotonin => melatonin (M00037)
  Tryptophan metabolism, tryptophan => kynurenine => 2-aminomuconate (M00038)
  NAD biosynthesis, tryptophan => quinolinate => NAD (M00912)
